# Phytohormone action > abscisic acid > perception and signalling > perception modulator (SOAR)

Organism: Medicago truncatula
Source: MapMan bin assignment (PLAZA 5.0)

Genes assigned to this bin (1):
- Medtr1g011520

Identifier: 11.1.2.7
Parent bin: Phytohormone action > abscisic acid > perception and signalling
